YL32 (AGStecher/OMM12-Resource): 2,5-xylenol and 3,5-xylenol degradation
Organism: Enterocloster clostridioformis
3 reactions and 2 genes.

reaction | equation | compartment | EC | gene rule | PMID
Phenylethylalcohol:NAD+ oxidoreductase | NAD + 2-phenylethanol <=> H+ + NADH + alpha-Tolualdehyde | cytosol | 1.1.1.1 | QQR03842_1 | -
(R)-2-Methylmalate hydro-lyase | D-Citramalate <=> H2O + Citraconate | cytosol | 4.2.1.35 | QQQ99652_1 | -
4-Hydroxyphenylethanol:NAD+ oxidoreductase | NAD + Tyrosol <=> H+ + NADH + 4-Hydroxyphenylacetaldehyde | cytosol | 1.1.1.1 | QQR03842_1 | -

Genes: QQR03842_1, QQQ99652_1